Organism: Nostoc flagelliforme CCNUN1. Proteins placed by automatic annotation (unreviewed entries).

Sub-pathway: pyridoxine 5'-phosphate from D-erythrose 4-phosphate
Step 4 of 5: 4-hydroxythreonine-4-phosphate dehydrogenase (EC 1.1.1.262). Genes: pdxA (COO91_05823, A0A2K8SWK8)
  4-(phosphooxy)-L-threonine + NAD(+) = 3-amino-2-oxopropyl phosphate + CO2 + NADH [RHEA:32275]
Step 5 of 5: pyridoxine 5'-phosphate synthase (EC 2.6.99.2). Genes: pdxJ (COO91_04121, A0A2K8SRT1), pdxJ (COO91_08786, A0A2K8T4U1)
  3-amino-2-oxopropyl phosphate + 1-deoxy-D-xylulose 5-phosphate = pyridoxine 5'-phosphate + phosphate + 2 H2O + H(+) [RHEA:15265]

Pathway: pyridoxine 5'-phosphate biosynthesis (cofactor biosynthesis) in Nostoc flagelliforme CCNUN1.
